Organism: Planktothrix tepida PCC 9214. Proteins placed by automatic annotation (unreviewed entries).

Member: glucose-1-phosphate adenylyltransferase (EC 2.7.7.27). Genes: glgC (PL9214500048, A0A1J1LMF9)
  alpha-D-glucose 1-phosphate + ATP + H(+) = ADP-alpha-D-glucose + diphosphate [RHEA:12120]
Member: starch synthase (EC 2.4.1.21). Genes: glgA (PL9214290741, A0A1J1LG40), glgA (PL9214520319, A0A1J1LPD9)
  [(1->4)-alpha-D-glucosyl](n) + ADP-alpha-D-glucose = [(1->4)-alpha-D-glucosyl](n+1) + ADP + H(+) [RHEA:18189]
Other members. Genes: glgB (PL9214510121, A0A1J1LNC5)

Pathway: glycogen biosynthesis (glycan biosynthesis) in Planktothrix tepida PCC 9214.
